A KEGG organism pathway
Organism: Paenibacillus polygoni (Prokaryotes > Bacteria > Bacilli > Paenibacillus)
The steps and any description are KEGG's general ones. This genome's genes are matched to them by orthology.

## Reaction sequence 1
1) L-Arginine => Agmatine. L-Arginine <=> Agmatine + CO2 (R00566, EC 4.1.1.19). Catalysed by arginine decarboxylase: QPK24_17485.
2) Agmatine => Putrescine. Agmatine + H2O <=> Putrescine + Urea (R01157, EC 3.5.3.11). Catalysed by agmatinase: speB (QPK24_00565).
3) New starting compound: S-Adenosyl-L-methionine => S-Adenosylmethioninamine. S-Adenosyl-L-methionine + H+ <=> S-Adenosylmethioninamine + CO2 (R00178, EC 4.1.1.50). Catalysed by S-adenosylmethionine decarboxylase: speD (QPK24_05875), speD (QPK24_19260).
4) S-Adenosylmethioninamine + Putrescine => Spermidine. S-Adenosylmethioninamine + Putrescine <=> 5'-Methylthioadenosine + Spermidine (R01920, EC 2.5.1.16). Catalysed by spermidine synthase: speE (QPK24_00560), QPK24_14345.

## Reaction sequence 2
1) L-Ornithine <=> L-Glutamate 5-semialdehyde. L-Ornithine + 2-Oxoglutarate <=> L-Glutamate 5-semialdehyde + L-Glutamate (R00667, EC 2.6.1.13). Catalysed by ornithine--oxo-acid transaminase: QPK24_08410.
2) L-Glutamate 5-semialdehyde <=> (S)-1-Pyrroline-5-carboxylate. L-Glutamate 5-semialdehyde <=> (S)-1-Pyrroline-5-carboxylate + H2O (R03314). Non-enzymatic.
3) (S)-1-Pyrroline-5-carboxylate <=> L-Proline. L-Proline + NAD+ <=> (S)-1-Pyrroline-5-carboxylate + NADH + H+ (R01248, EC 1.5.1.2). Catalysed by pyrroline-5-carboxylate reductase: proC (QPK24_15990). Alternatively: L-Proline + NADP+ <=> (S)-1-Pyrroline-5-carboxylate + NADPH + H+ (R01251, EC 1.5.1.2). Catalysed by pyrroline-5-carboxylate reductase: proC.
4) L-Proline => (S)-1-Pyrroline-5-carboxylate. L-Proline + Quinone <=> (S)-1-Pyrroline-5-carboxylate + Hydroquinone (R01253, EC 1.5.5.2). Catalysed by proline dehydrogenase: QPK24_04715.

## Reaction sequence 3
1) L-Glutamate => L-Glutamyl 5-phosphate. ATP + L-Glutamate <=> ADP + L-Glutamyl 5-phosphate (R00239, EC 2.7.2.11). Catalysed by glutamate 5-kinase: proB (QPK24_15980).
2) L-Glutamyl 5-phosphate => L-Glutamate 5-semialdehyde. L-Glutamate 5-semialdehyde + Orthophosphate + NADP+ <=> L-Glutamyl 5-phosphate + NADPH + H+ (R03313, EC 1.2.1.41). Catalysed by glutamate-5-semialdehyde dehydrogenase: QPK24_15985.
3) L-Glutamate 5-semialdehyde <=> (S)-1-Pyrroline-5-carboxylate. L-Glutamate 5-semialdehyde <=> (S)-1-Pyrroline-5-carboxylate + H2O (R03314). Non-enzymatic.
4) (S)-1-Pyrroline-5-carboxylate <=> L-Proline. Reaction R01251 (proC), as in step 3 of reaction sequence 2.

## Further reactions
- N4-Acetylaminobutanal => 4-Acetamidobutanoate. N4-Acetylaminobutanal + NAD+ + H2O <=> 4-Acetamidobutanoate + NADH + H+ (R05050, EC 1.2.1.3). Catalysed by aldehyde dehydrogenase (NAD+): QPK24_13740, QPK24_22165.
- L-Glutamate 5-semialdehyde => L-Glutamate. L-Glutamate 5-semialdehyde + NADP+ + H2O <=> L-Glutamate + NADPH + H+ (R13148, EC 1.2.1.88). Catalysed by 1-pyrroline-5-carboxylate dehydrogenase: pruA (QPK24_04720).
- L-Arginine => L-Ornithine. L-Arginine + H2O <=> L-Ornithine + Urea (R00551, EC 3.5.3.1). Catalysed by arginase: rocF (QPK24_14515).
- N(omega)-Hydroxyarginine => Nitric oxide. 2 N(omega)-Hydroxyarginine + Reduced flavodoxin + 2 Oxygen <=> 2 L-Citrulline + 2 Nitric oxide + Oxidized flavodoxin + 2 H2O (R11713, EC 1.14.14.47). Catalysed by nitric-oxide synthase, bacterial: QPK24_22335.
- 4-Guanidinobutanamide => 4-Guanidinobutanoate. 4-Guanidinobutanamide + H2O <=> 4-Guanidinobutanoate + Ammonia (R03180, EC 3.5.1.4). Catalysed by amidase: QPK24_10825, QPK24_15230.
- L-Arginine => N(omega)-Hydroxyarginine. 2 L-Arginine + 2 Reduced flavodoxin + 2 Oxygen <=> 2 N(omega)-Hydroxyarginine + 2 Oxidized flavodoxin + 2 H2O (R11712, EC 1.14.14.47). Catalysed by nitric-oxide synthase, bacterial: QPK24_22335.
- 4-Aminobutyraldehyde => 4-Aminobutanoate. 4-Aminobutyraldehyde + NADP+ + H2O <=> 4-Aminobutanoate + NADPH + H+ (R01986, EC 1.2.1.3). Catalysed by aldehyde dehydrogenase (NAD+): QPK24_13740, QPK24_22165.
- 4-Aminobutyraldehyde => 4-Aminobutanoate. 4-Aminobutyraldehyde + NAD+ + H2O <=> 4-Aminobutanoate + NADH + H+ (R02549, EC 1.2.1.3). Catalysed by aldehyde dehydrogenase (NAD+): QPK24_13740, QPK24_22165.
- Putrescine => N-Acetylputrescine. Acetyl-CoA + Putrescine <=> CoA + N-Acetylputrescine (R01154, EC 2.3.1.57). Catalysed by diamine N-acetyltransferase: QPK24_04250, QPK24_06075, QPK24_12235.
- Agmatine => N1-[(S)-3-amino-3-carboxypropyl]agmatine. N1-[(S)-3-amino-3-carboxypropyl]agmatine + NADP+ + H2O <=> Agmatine + L-Aspartate 4-semialdehyde + NADPH + H+ (R13291, EC 1.5.1.55). Catalysed by carboxyaminopropylagmatine dehydrogenase: QPK24_12435.
- N1-[(S)-3-amino-3-carboxypropyl]agmatine => N1-(3-Aminopropyl)agmatine. N1-[(S)-3-amino-3-carboxypropyl]agmatine <=> N1-(3-Aminopropyl)agmatine + CO2 (R13284, EC 4.1.1.127). Catalysed by carboxyaminopropylagmatine decarboxylase: nspC (QPK24_12440).
- Creatinine <=> Creatine. Creatinine + H2O <=> Creatine (R01884, EC 3.5.2.10). Catalysed by creatinine amidohydrolase: QPK24_10765.
- Creatinine => N-Methylhydantoin. Creatinine + H2O <=> N-Methylhydantoin + Ammonia (R02922, EC 3.5.4.21). Catalysed by cytosine/creatinine deaminase: QPK24_12655.
- L-Glutamate 5-semialdehyde => L-Glutamate. L-Glutamate 5-semialdehyde + NAD+ + H2O <=> L-Glutamate + NADH + H+ (R00245, EC 1.2.1.88). Catalysed by 1-pyrroline-5-carboxylate dehydrogenase: pruA.
- (S)-1-Pyrroline-5-carboxylate => L-Glutamate. (S)-1-Pyrroline-5-carboxylate + NAD+ + 2 H2O <=> L-Glutamate + NADH + H+ (R00707, EC 1.2.1.88). Catalysed by 1-pyrroline-5-carboxylate dehydrogenase: pruA.
- L-Proline => Hydroxyproline. L-Proline + 2-Oxoglutarate + Oxygen <=> Hydroxyproline + Succinate + CO2 (R01252, EC 1.14.11.2). Catalysed by prolyl 4-hydroxylase: QPK24_01110.
- L-1-Pyrroline-3-hydroxy-5-carboxylate => Hydroxyproline. Hydroxyproline + NAD+ <=> L-1-Pyrroline-3-hydroxy-5-carboxylate + NADH + H+ (R03291, EC 1.5.1.2). Catalysed by pyrroline-5-carboxylate reductase: proC.
- L-1-Pyrroline-3-hydroxy-5-carboxylate => Hydroxyproline. Hydroxyproline + NADP+ <=> L-1-Pyrroline-3-hydroxy-5-carboxylate + NADPH + H+ (R03293, EC 1.5.1.2). Catalysed by pyrroline-5-carboxylate reductase: proC.
- L-4-Hydroxyglutamate semialdehyde => L-erythro-4-Hydroxyglutamate. L-erythro-4-Hydroxyglutamate + NADH + H+ <=> L-4-Hydroxyglutamate semialdehyde + NAD+ + H2O (R05051, EC 1.2.1.88). Catalysed by 1-pyrroline-5-carboxylate dehydrogenase: pruA.
- L-1-Pyrroline-3-hydroxy-5-carboxylate => L-erythro-4-Hydroxyglutamate. L-1-Pyrroline-3-hydroxy-5-carboxylate + NAD+ + 2 H2O <=> L-erythro-4-Hydroxyglutamate + NADH + H+ (R04444, EC 1.2.1.88). Catalysed by 1-pyrroline-5-carboxylate dehydrogenase: pruA.
- L-1-Pyrroline-3-hydroxy-5-carboxylate => L-erythro-4-Hydroxyglutamate. L-1-Pyrroline-3-hydroxy-5-carboxylate + NADP+ + 2 H2O <=> L-erythro-4-Hydroxyglutamate + NADPH + H+ (R04445, EC 1.2.1.88). Catalysed by 1-pyrroline-5-carboxylate dehydrogenase: pruA.
- Peptide => L-Proline. Peptide + H2O <=> L-Proline + Peptide (R00135, EC 3.4.11.5). Catalysed by proline iminopeptidase: QPK24_09380, QPK24_10580.

Name of this pathway: Arginine and proline metabolism - Paenibacillus polygoni
KEGG pathway ppog00330
Class: Metabolism > Amino acid metabolism

## Modules complete in this genome
- Polyamine biosynthesis, arginine => agmatine => putrescine => spermidine (M00133)
- Proline biosynthesis, glutamate => proline (M00015)
- Proline degradation, proline => glutamate (M00970)
- Proline metabolism (M00972)
